Organism: Mangrovivirga cuniculi. Proteins placed by automatic annotation (unreviewed entries).

Sub-pathway: thiamine diphosphate from thiamine phosphate
Step 1 of 1: thiamine-phosphate kinase (EC 2.7.4.16). Genes: thiL (DCC35_17515, A0A4D7K8S8)
  thiamine phosphate + ATP = thiamine diphosphate + ADP [RHEA:15913]

Pathway: thiamine diphosphate biosynthesis (cofactor biosynthesis) in Mangrovivirga cuniculi.
